# Fatty acid biosynthesis - Trachymyrmex cornetzi
KEGG pathway tcz00061
Organism: Trachymyrmex cornetzi (Eukaryotes > Animals > Insects > Hymenoptera)
The steps and any description are KEGG's general ones. This genome's genes are matched to them by orthology.
Only part of this genome's gene assignments is listed here.
Class: Metabolism > Lipid metabolism

[Fatty acid biosynthesis, elongation (module M00083, complete in this genome)]
1) Acetyl-[acyl-carrier protein] + Malonyl-[acyl-carrier protein] => Acetoacetyl-[acp]. Acetyl-[acyl-carrier protein] + Malonyl-[acyl-carrier protein] <=> Acetoacetyl-[acp] + CO2 + Acyl-carrier protein (R04355, EC 2.3.1.179, 2.3.1.85). Catalysed by fatty acid synthase, animal type: 108759248, 108759835, 108761569, 108765847; 3-oxoacyl-[acyl-carrier-protein] synthase II: 108760418.
2) Acetoacetyl-[acp] <=> (3R)-3-Hydroxybutanoyl-[acyl-carrier protein]. (3R)-3-Hydroxybutanoyl-[acyl-carrier protein] + NADP+ <=> Acetoacetyl-[acp] + NADPH + H+ (R04533, EC 2.3.1.85). Catalysed by fatty acid synthase, animal type: 108759248, 108759835, 108761569, 108765847.
3) (3R)-3-Hydroxybutanoyl-[acyl-carrier protein] <=> But-2-enoyl-[acyl-carrier protein]. (3R)-3-Hydroxybutanoyl-[acyl-carrier protein] <=> But-2-enoyl-[acyl-carrier protein] + H2O (R04428, EC 2.3.1.85). Catalysed by fatty acid synthase, animal type: 108759248, 108759835, 108761569, 108765847.
4) But-2-enoyl-[acyl-carrier protein] <=> Butyryl-[acp]. Butyryl-[acp] + NADP+ <=> But-2-enoyl-[acyl-carrier protein] + NADPH + H+ (R04430, EC 2.3.1.85, 1.3.1.-). Catalysed by fatty acid synthase, animal type: 108759248, 108759835, 108761569, 108765847; mitochondrial enoyl-[acyl-carrier protein] reductase / trans-2-enoyl-CoA reductase: 108765569.
5) Butyryl-[acp] + Malonyl-[acyl-carrier protein] => 3-Oxohexanoyl-[acp]. Butyryl-[acp] + Malonyl-[acyl-carrier protein] <=> 3-Oxohexanoyl-[acp] + CO2 + Acyl-carrier protein (R04952, EC 2.3.1.179, 2.3.1.85). Catalysed by fatty acid synthase, animal type: 108759248, 108759835, 108761569, 108765847; 3-oxoacyl-[acyl-carrier-protein] synthase II: 108760418.
6) 3-Oxohexanoyl-[acp] <=> (3R)-3-Hydroxyhexanoyl-[acyl-carrier protein]. (3R)-3-Hydroxyhexanoyl-[acyl-carrier protein] + NADP+ <=> 3-Oxohexanoyl-[acp] + NADPH + H+ (R04953, EC 2.3.1.85). Catalysed by fatty acid synthase, animal type: 108759248, 108759835, 108761569, 108765847.
7) (3R)-3-Hydroxyhexanoyl-[acyl-carrier protein] <=> trans-Hex-2-enoyl-[acp]. (3R)-3-Hydroxyhexanoyl-[acyl-carrier protein] <=> trans-Hex-2-enoyl-[acp] + H2O (R04954, EC 2.3.1.85). Catalysed by fatty acid synthase, animal type: 108759248, 108759835, 108761569, 108765847.
8) trans-Hex-2-enoyl-[acp] <=> Hexanoyl-[acp]. Hexanoyl-[acp] + NADP+ <=> trans-Hex-2-enoyl-[acp] + NADPH + H+ (R04956, EC 2.3.1.85, 1.3.1.-). Catalysed by fatty acid synthase, animal type: 108759248, 108759835, 108761569, 108765847; mitochondrial enoyl-[acyl-carrier protein] reductase / trans-2-enoyl-CoA reductase: 108765569.
9) Hexanoyl-[acp] + Malonyl-[acyl-carrier protein] => 3-Oxooctanoyl-[acp]. Hexanoyl-[acp] + Malonyl-[acyl-carrier protein] <=> 3-Oxooctanoyl-[acp] + CO2 + Acyl-carrier protein (R04957, EC 2.3.1.179, 2.3.1.85). Catalysed by fatty acid synthase, animal type: 108759248, 108759835, 108761569, 108765847; 3-oxoacyl-[acyl-carrier-protein] synthase II: 108760418.
10) 3-Oxooctanoyl-[acp] <=> (3R)-3-Hydroxyoctanoyl-[acyl-carrier protein]. (3R)-3-Hydroxyoctanoyl-[acyl-carrier protein] + NADP+ <=> 3-Oxooctanoyl-[acp] + NADPH + H+ (R04536, EC 2.3.1.85). Catalysed by fatty acid synthase, animal type: 108759248, 108759835, 108761569, 108765847.
11) (3R)-3-Hydroxyoctanoyl-[acyl-carrier protein] <=> trans-Oct-2-enoyl-[acp]. (3R)-3-Hydroxyoctanoyl-[acyl-carrier protein] <=> trans-Oct-2-enoyl-[acp] + H2O (R04537, EC 2.3.1.85). Catalysed by fatty acid synthase, animal type: 108759248, 108759835, 108761569, 108765847.
12) trans-Oct-2-enoyl-[acp] <=> Octanoyl-[acp]. Octanoyl-[acp] + NADP+ <=> trans-Oct-2-enoyl-[acp] + NADPH + H+ (R04959, EC 2.3.1.85, 1.3.1.-). Catalysed by fatty acid synthase, animal type: 108759248, 108759835, 108761569, 108765847; mitochondrial enoyl-[acyl-carrier protein] reductase / trans-2-enoyl-CoA reductase: 108765569.
13) Octanoyl-[acp] + Malonyl-[acyl-carrier protein] => 3-Oxodecanoyl-[acp]. Octanoyl-[acp] + Malonyl-[acyl-carrier protein] <=> 3-Oxodecanoyl-[acp] + CO2 + Acyl-carrier protein (R04960, EC 2.3.1.179, 2.3.1.85). Catalysed by fatty acid synthase, animal type: 108759248, 108759835, 108761569, 108765847; 3-oxoacyl-[acyl-carrier-protein] synthase II: 108760418.
14) 3-Oxodecanoyl-[acp] <=> (3R)-3-Hydroxydecanoyl-[acyl-carrier protein]. (3R)-3-Hydroxydecanoyl-[acyl-carrier protein] + NADP+ <=> 3-Oxodecanoyl-[acp] + NADPH (R04534, EC 2.3.1.85). Catalysed by fatty acid synthase, animal type: 108759248, 108759835, 108761569, 108765847.
15) (3R)-3-Hydroxydecanoyl-[acyl-carrier protein] <=> trans-Dec-2-enoyl-[acp]. (3R)-3-Hydroxydecanoyl-[acyl-carrier protein] <=> trans-Dec-2-enoyl-[acp] + H2O (R04535, EC 2.3.1.85). Catalysed by fatty acid synthase, animal type: 108759248, 108759835, 108761569, 108765847.
16) trans-Dec-2-enoyl-[acp] <=> Decanoyl-[acp]. Decanoyl-[acp] + NADP+ <=> trans-Dec-2-enoyl-[acp] + NADPH + H+ (R04962, EC 2.3.1.85, 1.3.1.-). Catalysed by fatty acid synthase, animal type: 108759248, 108759835, 108761569, 108765847; mitochondrial enoyl-[acyl-carrier protein] reductase / trans-2-enoyl-CoA reductase: 108765569.
17) Decanoyl-[acp] + Malonyl-[acyl-carrier protein] => 3-Oxododecanoyl-[acp]. Decanoyl-[acp] + Malonyl-[acyl-carrier protein] <=> 3-Oxododecanoyl-[acp] + CO2 + Acyl-carrier protein (R04963, EC 2.3.1.179, 2.3.1.85). Catalysed by fatty acid synthase, animal type: 108759248, 108759835, 108761569, 108765847; 3-oxoacyl-[acyl-carrier-protein] synthase II: 108760418.
18) 3-Oxododecanoyl-[acp] <=> (3R)-3-Hydroxydodecanoyl-[acyl-carrier protein]. (3R)-3-Hydroxydodecanoyl-[acyl-carrier protein] + NADP+ <=> 3-Oxododecanoyl-[acp] + NADPH + H+ (R04964, EC 2.3.1.85). Catalysed by fatty acid synthase, animal type: 108759248, 108759835, 108761569, 108765847.
19) (3R)-3-Hydroxydodecanoyl-[acyl-carrier protein] <=> trans-Dodec-2-enoyl-[acp]. (3R)-3-Hydroxydodecanoyl-[acyl-carrier protein] <=> trans-Dodec-2-enoyl-[acp] + H2O (R04965, EC 2.3.1.85). Catalysed by fatty acid synthase, animal type: 108759248, 108759835, 108761569, 108765847.
20) trans-Dodec-2-enoyl-[acp] <=> Dodecanoyl-[acyl-carrier protein]. Dodecanoyl-[acyl-carrier protein] + NADP+ <=> trans-Dodec-2-enoyl-[acp] + NADPH + H+ (R04725, EC 2.3.1.85, 1.3.1.-). Catalysed by fatty acid synthase, animal type: 108759248, 108759835, 108761569, 108765847; mitochondrial enoyl-[acyl-carrier protein] reductase / trans-2-enoyl-CoA reductase: 108765569.
21) Dodecanoyl-[acyl-carrier protein] + Malonyl-[acyl-carrier protein] => 3-Oxotetradecanoyl-[acp]. Dodecanoyl-[acyl-carrier protein] + Malonyl-[acyl-carrier protein] <=> 3-Oxotetradecanoyl-[acp] + CO2 + Acyl-carrier protein (R04726, EC 2.3.1.179, 2.3.1.85). Catalysed by fatty acid synthase, animal type: 108759248, 108759835, 108761569, 108765847; 3-oxoacyl-[acyl-carrier-protein] synthase II: 108760418.
22) 3-Oxotetradecanoyl-[acp] <=> (3R)-3-Hydroxytetradecanoyl-[acyl-carrier protein]. (3R)-3-Hydroxytetradecanoyl-[acyl-carrier protein] + NADP+ <=> 3-Oxotetradecanoyl-[acp] + NADPH + H+ (R04566, EC 2.3.1.85). Catalysed by fatty acid synthase, animal type: 108759248, 108759835, 108761569, 108765847.
23) (3R)-3-Hydroxytetradecanoyl-[acyl-carrier protein] <=> trans-Tetradec-2-enoyl-[acp]. (3R)-3-Hydroxytetradecanoyl-[acyl-carrier protein] <=> trans-Tetradec-2-enoyl-[acp] + H2O (R04568, EC 2.3.1.85). Catalysed by fatty acid synthase, animal type: 108759248, 108759835, 108761569, 108765847.
24) trans-Tetradec-2-enoyl-[acp] <=> Tetradecanoyl-[acp]. Tetradecanoyl-[acp] + NADP+ <=> trans-Tetradec-2-enoyl-[acp] + NADPH + H+ (R04967, EC 2.3.1.85, 1.3.1.-). Catalysed by fatty acid synthase, animal type: 108759248, 108759835, 108761569, 108765847; mitochondrial enoyl-[acyl-carrier protein] reductase / trans-2-enoyl-CoA reductase: 108765569.
25) Tetradecanoyl-[acp] + Malonyl-[acyl-carrier protein] => 3-Oxohexadecanoyl-[acp]. Tetradecanoyl-[acp] + Malonyl-[acyl-carrier protein] <=> 3-Oxohexadecanoyl-[acp] + CO2 + Acyl-carrier protein (R04968, EC 2.3.1.179, 2.3.1.85). Catalysed by fatty acid synthase, animal type: 108759248, 108759835, 108761569, 108765847; 3-oxoacyl-[acyl-carrier-protein] synthase II: 108760418.
26) 3-Oxohexadecanoyl-[acp] <=> (3R)-3-Hydroxypalmitoyl-[acyl-carrier protein]. (3R)-3-Hydroxypalmitoyl-[acyl-carrier protein] + NADP+ <=> 3-Oxohexadecanoyl-[acp] + NADPH + H+ (R04543, EC 2.3.1.85). Catalysed by fatty acid synthase, animal type: 108759248, 108759835, 108761569, 108765847.
27) (3R)-3-Hydroxypalmitoyl-[acyl-carrier protein] <=> trans-Hexadec-2-enoyl-[acp]. (3R)-3-Hydroxypalmitoyl-[acyl-carrier protein] <=> trans-Hexadec-2-enoyl-[acp] + H2O (R04544, EC 2.3.1.85). Catalysed by fatty acid synthase, animal type: 108759248, 108759835, 108761569, 108765847.
28) trans-Hexadec-2-enoyl-[acp] <=> Hexadecanoyl-[acp]. Hexadecanoyl-[acp] + NADP+ <=> trans-Hexadec-2-enoyl-[acp] + NADPH + H+ (R04970, EC 2.3.1.85, 1.3.1.-). Catalysed by fatty acid synthase, animal type: 108759248, 108759835, 108761569, 108765847; mitochondrial enoyl-[acyl-carrier protein] reductase / trans-2-enoyl-CoA reductase: 108765569.

[Fatty acid biosynthesis, initiation (module M00082, complete in this genome)]
1) Acetyl-CoA <=> Malonyl-CoA. ATP + Acetyl-CoA + HCO3- <=> ADP + Orthophosphate + Malonyl-CoA (R00742, EC 6.4.1.2). Catalysed by acetyl-CoA carboxylase / biotin carboxylase 1: ACC (108761637).
2) Malonyl-CoA => Malonyl-[acyl-carrier protein]. Malonyl-CoA + Acyl-carrier protein <=> CoA + Malonyl-[acyl-carrier protein] (R01626, EC 2.3.1.85). Catalysed by fatty acid synthase, animal type: 108759248, 108759835, 108761569, 108765847.
3) From the substrate of step 1: Acetyl-CoA => Acetyl-[acyl-carrier protein]. Acetyl-CoA + Acyl-carrier protein <=> CoA + Acetyl-[acyl-carrier protein] (R01624, EC 2.3.1.85). Catalysed by fatty acid synthase, animal type: 108759248, 108759835, 108761569, 108765847.
4) Acetyl-[acyl-carrier protein] + Malonyl-[acyl-carrier protein] => Acetoacetyl-[acp]. Reaction R04355 (108759248, 108759835, 108761569, 108765847, 108760418), as in step 1 of module M00083.

[Further reactions]
Acyl-[acyl-carrier protein] + Malonyl-[acyl-carrier protein] => 3-Oxoacyl-[acyl-carrier protein]. Acyl-[acyl-carrier protein] + Malonyl-[acyl-carrier protein] <=> 3-Oxoacyl-[acyl-carrier protein] + CO2 + Acyl-carrier protein (R02768, EC 2.3.1.179). Catalysed by 3-oxoacyl-[acyl-carrier-protein] synthase II: 108760418.
trans-2,3-Dehydroacyl-[acyl-carrier protein] <=> Acyl-[acyl-carrier protein]. Acyl-[acyl-carrier protein] + NADP+ <=> trans-2,3-Dehydroacyl-[acyl-carrier protein] + NADPH + H+ (R01404, EC 1.3.1.-). Catalysed by fatty acid synthase, animal type: 108759248, 108759835, 108761569, 108765847; mitochondrial enoyl-[acyl-carrier protein] reductase / trans-2-enoyl-CoA reductase: 108765569.
Hexadecanoyl-[acp] + Malonyl-[acyl-carrier protein] => 3-Oxostearoyl-[acp]. Hexadecanoyl-[acp] + Malonyl-[acyl-carrier protein] <=> 3-Oxostearoyl-[acp] + Acyl-carrier protein + CO2 (R07762, EC 2.3.1.179). Catalysed by 3-oxoacyl-[acyl-carrier-protein] synthase II: 108760418.
Tetradecanoyl-[acp] => Tetradecanoic acid. Tetradecanoyl-[acp] + H2O <=> Acyl-carrier protein + Tetradecanoic acid (R08159, EC 3.1.2.14). Catalysed by fatty acid synthase, animal type: 108759248, 108759835, 108761569, 108765847.
Hexadecanoyl-[acp] => Hexadecanoic acid. Hexadecanoyl-[acp] + H2O <=> Acyl-carrier protein + Hexadecanoic acid (R01706, EC 2.3.1.85). Catalysed by fatty acid synthase, animal type: 108759248, 108759835, 108761569, 108765847.
Malonyl-CoA + Acetyl-CoA => Long-chain fatty acid. Acetyl-CoA + n Malonyl-CoA + 2n NADPH + 2n H+ <=> Long-chain fatty acid + n CO2 + 2n NADP+ + (n+1) CoA + n H2O (R05188, EC 2.3.1.85). Catalysed by fatty acid synthase, animal type: 108759248, 108759835, 108761569, 108765847.

[Other genes on the map]
108767273: 17beta-estradiol 17-dehydrogenase / 3alpha(17beta)-hydroxysteroid dehydrogenase (NAD+) / 3-oxoacyl-[acyl-carrier protein] reductase alpha subunit [K13370; EC 1.1.1.62, 1.1.1.239]

[Modules complete in this genome]
Fatty acid biosynthesis, initiation (M00082)
Fatty acid biosynthesis, elongation (M00083)
